Organism: Homo sapiens

Components:
- USP37 (Ubiquitin carboxyl-terminal hydrolase 37, UniProt Q86T82)
- CUEDC2 (CUE domain-containing protein 2, UniProt Q9H467)
- FZR1 (Fizzy-related protein homolog, UniProt Q9UM11)

hu.MAP: huMAP3_09021.1
Evidence: machine learning method evidence used in automatic assertion (ECO:0008004)

Complex: Predicted complex CUEDC2-FZR1-USP37
Complex Portal accession: CPX-24574